Citric Acid Cycle in Actinomyces urinae Marseille P2225
Subsystem of EMBL GEMs Actinomyces urinae Marseille P2225, a genome-scale metabolic model of Actinomyces urinae Marseille P2225. It holds 8 reactions and 10 genes.
The model file names no subsystems; reactions are grouped by the subsystem or pathway that their identifiers have in BiGG, VMH, KEGG or MetaCyc, so a group may be only a fragment of its pathway.

1. Oxoglutarate dehydrogenase (dihydrolipoamide S-succinyltransferase) (AKGDb), EC 2.3.1.61
   CoA + S Succinyldihydrolipoamide → Succinyl-CoA + Dihydrolipoamide  (cytosol)
   Genes: WP_072341711.1

2. Succinyl-CoA synthetase (ADP-forming) (SUCOAS), EC 6.2.1.5
   ATP + CoA + Succinate ⇌ ADP + Phosphate + Succinyl-CoA  (cytosol)
   Genes: WP_072340840.1 and WP_072340841.1

3. Fumarase (FUM), EC 4.2.1.2
   Fumarate + H2O ⇌ L-Malate  (cytosol)
   Genes: WP_072342714.1

4. Malate dehydrogenase (MDH), EC 1.1.1.37
   L-Malate + NAD+ ⇌ H+ + NADH + Oxaloacetate  (cytosol)
   Genes: WP_072340781.1 or WP_072341772.1

5. Citrate synthase (CS), EC 2.3.3.3
   Acetyl-CoA + H2O + Oxaloacetate → Citrate + CoA + H+  (cytosol)
   Genes: WP_072340666.1

6. Aconitase (ACONT), EC 4.2.1.3
   Citrate ⇌ Isocitrate  (cytosol)
   Genes: WP_072344643.1

7. Isocitrate dehydrogenase (NADP) (ICDHyr), EC 1.1.1.42
   Isocitrate + NADP+ ⇌ 2-Oxoglutarate + CO2 + NADPH  (cytosol)
   Genes: WP_072344527.1

8. 2 oxoglutarate decarboxylase (OXGDC), EC 4.1.1.71
   2-Oxoglutarate + H+ → CO2 + Succinic semialdehyde  (cytosol)
   Genes: WP_072342219.1